Mannose type O-glycan biosynthesis - Gymnogyps californianus (California condor)
KEGG pathway gcl00515
Organism: Gymnogyps californianus (California condor) (Eukaryotes > Animals > Birds > Accipitriformes)
Projected from a reference pathway through KEGG orthologs, so not all of it need apply to this organism.
Class: Metabolism > Glycan biosynthesis and metabolism

O-glycan biosynthesis, mannose type (core M3) (module M00872, partly present)
Step 1: Dolichyl phosphate D-mannose + [Protein]-L-serine => (Man)1 (Ser/Thr)1. Dolichyl phosphate D-mannose + [Protein]-L-serine <=> Dolichyl phosphate + G13027 (R07620, EC 2.4.1.109). Catalysed by dolichyl-phosphate-mannose-protein mannosyltransferase: POMT2 (127016577), POMT1 (127023533).
Step 2: (Man)1 (Ser/Thr)1 => (GlcNAc)1 (Man)1 (Ser/Thr)1. UDP-N-acetyl-D-glucosamine + G13027 <=> UDP + G13087 (R11407, EC 2.4.1.312). Catalysed by protein O-mannose beta-1,4-N-acetylglucosaminyltransferase: POMGNT2 (127012834).
Step 3: (GlcNAc)1 (Man)1 (Ser/Thr)1 => O-mannose core M3. G13087 + UDP-N-acetyl-D-galactosamine <=> O-mannose core M3 + UDP (R12292, EC 2.4.1.313). Catalysed by beta-1,3-N-acetylgalactosaminyltransferase 2: B3GALNT2 (127014754).
Step 4: O-mannose core M3 => Phospho-core M3. O-mannose core M3 + ATP <=> Phospho-core M3 + ADP (R12293, EC 2.7.1.183). Catalysed by glycoprotein-mannosyl O6-kinase: POMK (127015625).
Step 5: New starting compound: CTP + D-Ribitol 5-phosphate => CDP-ribitol. CTP + D-Ribitol 5-phosphate <=> Diphosphate + CDP-ribitol (R02921, EC 2.7.7.40). Catalysed by D-ribitol-5-phosphate cytidylyltransferase: CRPPA (127012692).
Step 6: CDP-ribitol + Phospho-core M3 => (GalNAc)1 (GlcNAc)1 (Man)1 (Rib-ol)1 (P)2 (Ser/Thr)1. Phospho-core M3 + CDP-ribitol <=> G13093 + CMP (R12294, EC 2.7.8.-). Catalysed by fukutin: FKTN (127027238).
Step 7: (GalNAc)1 (GlcNAc)1 (Man)1 (Rib-ol)1 (P)2 (Ser/Thr)1 => (GalNAc)1 (GlcNAc)1 (Man)1 (Rib-ol)2 (P)3 (Ser/Thr)1. G13093 + CDP-ribitol <=> G13094 + CMP (R12295, EC 2.7.8.-). Catalysed by fukutin-related protein: FKRP (127028681).
Step 8: (GalNAc)1 (GlcNAc)1 (Man)1 (Rib-ol)2 (P)3 (Ser/Thr)1 => (GalNAc)1 (GlcNAc)1 (Man)1 (Rib-ol)2 (Xyl)1 (P)3 (Ser/Thr)1. UDP-D-xylose + G13094 <=> UDP + G13095 (R12244, EC 2.4.2.61). Catalysed by alpha-dystroglycan beta1,4-xylosyltransferase: RXYLT1 (127019538).
Step 9: (GalNAc)1 (GlcNAc)1 (Man)1 (Rib-ol)2 (Xyl)1 (P)3 (Ser/Thr)1 => (GalNAc)1 (GlcA)1 (GlcNAc)1 (Man)1 (Rib-ol)2 (Xyl)1 (P)3 (Ser/Thr)1. Reaction R12296. No gene is listed for this step.
Step 10: (GalNAc)1 (GlcA)1 (GlcNAc)1 (Man)1 (Rib-ol)2 (Xyl)1 (P)3 (Ser/Thr)1 => (GalNAc)1 (GlcA)1 (GlcNAc)1 (Man)1 (Rib-ol)2 (Xyl)2 (P)3 (Ser/Thr)1. G13096 + UDP-D-xylose <=> G13097 + UDP (R12297, EC 2.4.2.-). Catalysed by glycosyltransferase-like protein LARGE: LARGE2 (127017274), LARGE1 (127029660).
Step 11: (GalNAc)1 (GlcA)1 (GlcNAc)1 (Man)1 (Rib-ol)2 (Xyl)2 (P)3 (Ser/Thr)1 => (GalNAc)1 (GlcA)2 (GlcNAc)1 (Man)1 (Rib-ol)2 (Xyl)2 (P)3 (Ser/Thr)1. G13097 + UDP-D-glucuronate <=> G13098 + UDP (R12298, EC 2.4.1.-). Catalysed by glycosyltransferase-like protein LARGE: LARGE2, LARGE1.

Further reactions
(Man)1 (Ser/Thr)1 => (GlcNAc)1 (Man)1 (Ser/Thr)1. UDP-N-acetyl-D-glucosamine + G13027 <=> UDP + G13026 (R07619, EC 2.4.1.-). Catalysed by beta-1,2-N-acetylglucosaminyltransferase: POMGNT1 (127019229).
(GlcNAc)1 (Man)1 (Ser/Thr)1 => (GlcNAc)2 (Man)1 (Ser/Thr)1. UDP-N-acetyl-D-glucosamine + G13026 <=> UDP + G13028 (R07621, EC 2.4.1.-). Catalysed by mannosyl alpha-1,6-glycoprotein beta-1,6-N-acetyl-glucosaminyltransferase, isozyme B: MGAT5B (127023999).

Other genes on the map
B4GALT1 (127027500): beta-1,4-galactosyltransferase 1 [K07966; EC 2.4.1.22, 2.4.1.90, 2.4.1.38, 2.4.1.-]
B4GALT2 (127018893): beta-1,4-galactosyltransferase 2 [K07967; EC 2.4.1.22, 2.4.1.90, 2.4.1.38, 2.4.1.-]
B4GALT3 (127029440): beta-1,4-galactosyltransferase 3 isoform X1 [K07968; EC 2.4.1.90, 2.4.1.38, 2.4.1.-]
ST3GAL3 (127018943): CMP-N-acetylneuraminate-beta-1,4-galactoside alpha-2,3-sialyltransferase isoform X1 [K00781; EC 2.4.3.6]
127023575: galactosylgalactosylxylosylprotein 3-beta-glucuronosyltransferase 1-like [K00735; EC 2.4.1.135]
B3GAT1 (127025869): galactosylgalactosylxylosylprotein 3-beta-glucuronosyltransferase 1 [K00735; EC 2.4.1.135]
B3GAT2 (127014623): LOW QUALITY PROTEIN: galactosylgalactosylxylosylprotein 3-beta-glucuronosyltransferase 2 [K10157; EC 2.4.1.135]
CHST10 (127017818): carbohydrate sulfotransferase 10 [K09674; EC 2.8.2.-]
FUT9 (127014891): 4-galactosyl-N-acetylglucosaminide 3-alpha-L-fucosyltransferase 9 [K03663; EC 2.4.1.152]
FUT4 (127028040): alpha-(1,3)-fucosyltransferase 4 [K07632; EC 2.4.1.-]
